One subsystem of 2710587.3 (emmamglass/ProbioticsAndWomensHealth), a genome-scale metabolic model of Pseudomonas iridis: 7 reactions and 12 genes.
The model file names no subsystems; reactions are grouped by the subsystem or pathway that their identifiers have in BiGG, VMH, KEGG or MetaCyc, so a group may be only a fragment of its pathway.
Identifiers like vsc:VSVS12_02083 are KEGG genes, often of other species, which seem to stand in for this genome's matching genes.

1. S-Adenosyl-L-Methionine:Malonyl-Coa O-Methyltransferase, EC 2.1.1.197
   S-Adenosyl-L-methionine + Malonyl-CoA <=> Malonyl-CoA methyl ester + S-Adenosyl-homocysteine  (cytosol)
   Genes: vsc:VSVS12_02083 or pagc:BEE12_12740 or aot:AcetOri_orf00232 or pke:DLD99_26395

2. Biotin:CoA ligase (AMP-forming), EC 6.2.1.11, 6.3.4.10, 6.3.4.11
   BIOT + ATP => Biotinyl-5-AMP + PPi  (cytosol)
   Genes: pkr:AYO71_27360

3. Biotinyl-5'-AMP:apo-[carboxylase] ligase (AMP-forming), EC 6.3.4.10, 6.3.4.11, 6.3.4.15
   Apo-[carboxylase] + Biotinyl-5-AMP <=> AMP + 2 H+ + Holo-[carboxylase]  (cytosol)
   Genes: pkr:AYO71_27360

4. 6-Carboxyhexanoyl-Coa:L-Alanine C-Carboxyhexanoyltransferase (Decarboxylating), EC 2.3.1.47
   Pimeloyl-CoA + L-Alanine + H+ <=> 8-Amino-7-oxononanoate + CoA + CO2  (cytosol)
   Genes: pke:DLD99_26405

5. 7,8-diaminonanoate transaminase, EC 2.6.1.62
   8-Amino-7-oxononanoate + S-Adenosyl-L-methionine <=> 7-8-Diaminononanoate + S-Adenosyl-4-methylthio-2-oxobutanoate  (cytosol)
   Genes: pkr:AYO71_02080

6. 7,8-Diaminononanoate:carbon-dioxide cyclo-ligase, EC 6.3.3.3
   ATP + CO2 + 7-8-Diaminononanoate => Dethiobiotin + ADP + Phosphate + 3 H+  (cytosol)
   Genes: sgl:SG1466 or pkr:AYO71_27750

7. Pimelyl-[Acyl-Carrier Protein] Methyl Ester Hydrolase, EC 3.1.1.85
   O-[S-(6-methoxycarbonylhexanoyl)pantetheine-4'-phosphoryl]-L-serine(1-) residue + H2O <=> 7-Hydroxy-7-oxoheptanoyl-[acyl-carrier protein] + Methanol  (cytosol)
   Genes: fad:CDH04_04940 or pfo:Pfl01_5174 or ppd:Ppro_2092

Subsystem: Biotin metabolism